A KEGG organism pathway
Organism: Cebus imitator (Panamanian white-faced capuchin) (Eukaryotes > Animals > Mammals > Primates)
Genes are placed on KEGG's reference pathway by orthology. The organism may not use every step.

Interactions and regulation (reference wiring, genes placed by orthology)
AGTR1 group (AGTR1, EDNRA, ADRA1A, ADRA1B, ADRA1D, ADRA2A, ADRA2B, ADRA2C) activates GNAQ/GNA11 and GNA12/GNA13.
AGTR1 group indirectly activates TRPC6.
GNAQ/GNA11 activates PLCB1 group (PLCB1, PLCB4, PLCB2, PLCB3).
PLCB1 group activates D-myo-Inositol 1,4,5-trisphosphate.
D-myo-Inositol 1,4,5-trisphosphate activates ITPR1/ITPR2/ITPR3.
GNA12/GNA13 indirectly activates 108296753 [RHOA].
108296753 [RHOA] activates ROCK1/ROCK2.
ROCK1/ROCK2 inhibits PPP1CA group (PPP1CA, PPP1CC, PPP1CB, PPP1R12A, 108297310 [PPP1C]) by phosphorylation.
PPP1CA group inhibits MYL9/108299165 [MYL9] by phosphorylation.
PPP3CA group (PPP3CA, PPP3CB, PPP3CC, PPP3R1, PPP3R2) activates NFATC1 group (NFATC1, NFATC2, NFATC3, NFATC4) by dephosphorylation.
NFATC1 group binds MEF2A group (MEF2A, MEF2B, MEF2C, MEF2D) and the complex of GATA4 + SRF.
NFATC1 group induces expression of 108315236 [MYH6_7]/108315283 [MYH6_7], NPPB and TRPC6.
Calcium cation activates CALM3 group (CALM3, CALM2, CALML5, CALML3, CALML4, CALML6).
CALM3 group activates MYLK4 group (MYLK4, MYLK, MYLK2, MYLK3).
MYLK4 group activates MYL9/108299165 [MYL9] by phosphorylation.
NPPA activates NPR1.
NPR1 activates 3',5'-Cyclic GMP.
3',5'-Cyclic GMP activates PRKG1/PRKG2, CNGA1 and PDE2A.
3',5'-Cyclic GMP inhibits PDE3A/PDE3B.
PRKG1/PRKG2 activates SLC8A2/SLC8A3/108286721 [SLC8A], ATP1A3 group (ATP1A3, ATP1A1, ATP1B4, ATP1B3, ATP1B2, ATP1B1, 108286038 [ATP1A], 108286109 [ATP1A], 108315772 [ATP1B], 108300580 [FXYD2]) and ATP2B2 group (ATP2B2, ATP2B1, ATP2B3, ATP2B4).
PRKG1/PRKG2 indirectly activates PRKCE.
PRKG1/PRKG2 activates KCNMB1 group (KCNMB1, KCNMB2, KCNMB3, KCNMB4), RGS2, GTF2I, IRAG1, PLN, CREB1 group (CREB1, ATF2, ATF4, CREB3L2, CREB3L3, CREB3L4, CREB3L1, CREB3, CREB5, ATF6B, 108293817 [ATF4]), BAD, VASP, RAF1 and PPP1CA group by phosphorylation.
PRKG1/PRKG2 inhibits TRPC6, CACNA1C group (CACNA1C, CACNA1D, CACNA1F, CACNA1S) and PLCB1 group by phosphorylation.
RGS2 indirectly inhibits GNAQ/GNA11.
KCNMB1 group inhibits CACNA1C group.
IRAG1 inhibits ITPR1/ITPR2/ITPR3.
PLN binds ATP2A1/ATP2A2/108291736 [ATP2A].
PRKCE activates KCNJ8.
RAF1 activates MAP2K2/108282680 [MAP2K1] by phosphorylation.
MAP2K2/108282680 [MAP2K1] activates MAPK1/MAPK3 by phosphorylation.
NPPB activates NPR1.
NPPC activates NPR2.
NPR2 activates 3',5'-Cyclic GMP.
ADCY1 group (ADCY1, ADCY2, ADCY3, ADCY4, ADCY5, ADCY6, ADCY7, ADCY8, ADCY9) activates 3',5'-Cyclic AMP.
Hydrogen peroxide indirectly activates PRKCE.
PRKCE inhibits VDAC1 group (VDAC1, VDAC2, VDAC3, SLC25A4, SLC25A5, SLC25A6, SLC25A31, PPIF, 108305541 [SLC25A4S], 108313779 [SLC25A4S], 108314920 [SLC25A4S], 108318293 [SLC25A4S]).
INS activates INSR.
INSR activates IRS1/IRS2/IRS4.
IRS1/IRS2/IRS4 activates PIK3CG group (PIK3CG, PIK3R5, PIK3R6, 108293848 [PIK3CG]).
PIK3CG group activates AKT2/AKT1/AKT3.
AKT2/AKT1/AKT3 activates NOS3 by phosphorylation.
NOS3 activates Nitric oxide.
Nitric oxide activates GUCY1A1 group (GUCY1A1, GUCY1A2, GUCY1B1, 108309499 [GUCY1B]).
GUCY1A1 group activates 3',5'-Cyclic GMP.
KNG1 activates BDKRB2.
BDKRB2 activates GNAI3/GNAI1/GNAI2.
GNAI3/GNAI1/GNAI2 activates PIK3CG group.
Adenosine activates ADORA1/108283160 [ADORA3].
ADORA1/108283160 [ADORA3] activates GNAI3/GNAI1/GNAI2.
OPRD1 activates GNAI3/GNAI1/GNAI2.
ADRB1/ADRB2/ADRB3 activates GNAI3/GNAI1/GNAI2.
GNAI3/GNAI1/GNAI2 activates NOS3.

Genes
MYLK4 (108281793): myosin light chain kinase family member 4 isoform X1 [K00907; EC 2.7.11.18]
MYLK (108288968): myosin light chain kinase, smooth muscle isoform X4 [K00907; EC 2.7.11.18]
MYLK2 (108293443): myosin light chain kinase 2, skeletal/cardiac muscle [K00907; EC 2.7.11.18]
MYLK3 (108295602): myosin light chain kinase 3 isoform X1 [K00907; EC 2.7.11.18]
108300580: sodium/potassium-transporting ATPase subunit gamma isoform X1 [K01538]
ATP1A3 (108285730): sodium/potassium-transporting ATPase subunit alpha-3 isoform X1 [K01539; EC 7.2.2.13]
108286038: sodium/potassium-transporting ATPase subunit alpha-4 [K01539; EC 7.2.2.13]
108286109: sodium/potassium-transporting ATPase subunit alpha-2 [K01539; EC 7.2.2.13]
ATP1A1 (108301141): sodium/potassium-transporting ATPase subunit alpha-1 [K01539; EC 7.2.2.13]
ATP1B4 (108294452): protein ATP1B4 isoform X1 [K01540]
ATP1B3 (108300822): sodium/potassium-transporting ATPase subunit beta-3 [K01540]
ATP1B2 (108306561): sodium/potassium-transporting ATPase subunit beta-2 isoform X2 [K01540]
ATP1B1 (108308335): sodium/potassium-transporting ATPase subunit beta-1 [K01540]
108315772: sodium/potassium-transporting ATPase subunit beta [K01540]
BAD (108310302): bcl2-associated agonist of cell death isoform X1 [K02158]
CALM3 (108283821): calmodulin-3 [K02183]
CALM2 (108292098): calmodulin-2 isoform X1 [K02183]
CALML5 (108292329): calmodulin-like protein 5 [K02183]
CALML3 (108292331): calmodulin-like protein 3 [K02183]
CALML4 (108292617): LOW QUALITY PROTEIN: calmodulin-like protein 4 [K02183]
CALML6 (108314009): calmodulin-like protein 6 [K02183]
GTF2I (108314426): general transcription factor II-I [K03121]
KNG1 (108311051): kininogen-1 [K03898]
BDKRB2 (108304114): B2 bradykinin receptor [K03916]
ADRA1A (108312462): alpha-1A adrenergic receptor isoform X1 [K04135]
ADRA1B (108285120): adrenergic receptor alpha-1B [K04136]
ADRA1D (108286787): adrenergic receptor alpha-1D [K04137]
ADRA2A (108283359): adrenergic receptor alpha-2A [K04138]
ADRA2B (108301068): adrenergic receptor alpha-2B [K04139]
ADRA2C (108311582): adrenergic receptor alpha-2C [K04140]
ADRB1 (108310550): adrenergic receptor beta-1 [K04141]
ADRB2 (108306425): adrenergic receptor beta-2 [K04142]
ADRB3 (108309886): adrenergic receptor beta-3 [K04143]
AGTR1 (108300862): angiotensin II receptor type 1 [K04166]
EDNRA (108308867): endothelin receptor type A [K04197]
OPRD1 (108308784): delta-type opioid receptor [K04213]
ADORA1 (108302005): adenosine receptor A1 [K04265]
108283160: adenosine receptor A3 [K04268]
GNA12 (108308110): guanine nucleotide-binding protein subunit alpha-12 [K04346]
PPP3CA (108291170): serine/threonine-protein phosphatase 2B catalytic subunit alpha isoform isoform X1 [K04348; EC 3.1.3.16]
PPP3CB (108296938): serine/threonine-protein phosphatase 2B catalytic subunit beta isoform isoform X1 [K04348; EC 3.1.3.16]
PPP3CC (108318563): serine/threonine-protein phosphatase 2B catalytic subunit gamma isoform isoform X1 [K04348; EC 3.1.3.16]
RAF1 (108284634): RAF proto-oncogene serine/threonine-protein kinase isoform X1 [K04366; EC 2.7.11.1]
108282680: dual specificity mitogen-activated protein kinase kinase 1-like [K04368; EC 2.7.12.2]
MAP2K2 (108288453): dual specificity mitogen-activated protein kinase kinase 2 [K04369; EC 2.7.12.2]
MAPK1 (108296197): mitogen-activated protein kinase 1 [K04371; EC 2.7.11.24]
MAPK3 (108296669): mitogen-activated protein kinase 3 [K04371; EC 2.7.11.24]
108293817: cyclic AMP-dependent transcription factor ATF-4 [K04374]
ATF4 (108315292): cyclic AMP-dependent transcription factor ATF-4 [K04374]
SRF (108317121): serum response factor [K04378]
NFATC1 (108286599): nuclear factor of activated T-cells, cytoplasmic 1 isoform X1 [K04446]
ATF2 (108311016): cyclic AMP-dependent transcription factor ATF-2 isoform X1 [K04450]
MEF2C (108289016): myocyte-specific enhancer factor 2C isoform X1 [K04454]
AKT2 (108285792): RAC-beta serine/threonine-protein kinase isoform X1 [K04456; EC 2.7.11.1]
AKT1 (108287186): RAC-alpha serine/threonine-protein kinase [K04456; EC 2.7.11.1]
AKT3 (108306856): RAC-gamma serine/threonine-protein kinase isoform X1 [K04456; EC 2.7.11.1]
108296753: transforming protein RhoA [K04513]
ROCK1 (108282896): rho-associated protein kinase 1 isoform X1 [K04514; EC 2.7.11.39]
INS (108288726): insulin [K04526]
INSR (108304133): insulin receptor [K04527; EC 2.7.10.1]
GNAI3 (108283117): guanine nucleotide-binding protein G(i) subunit alpha [K04630]
GNAI1 (108300346): guanine nucleotide-binding protein G(i) subunit alpha-1 isoform X1 [K04630]
GNAI2 (108304747): guanine nucleotide-binding protein G(i) subunit alpha-2 [K04630]
GNAQ (108314366): guanine nucleotide-binding protein G(q) subunit alpha [K04634]
GNA11 (108288490): guanine nucleotide-binding protein subunit alpha-11 isoform X1 [K04635]
GNA13 (108281659): guanine nucleotide-binding protein subunit alpha-13 isoform X1 [K04639]
CACNA1C (108315880): voltage-dependent calcium channel L type alpha-1C [K04850]
CACNA1D (108281194): voltage-dependent calcium channel L type alpha-1D [K04851]
CACNA1F (108293049): voltage-dependent calcium channel L type alpha-1F [K04853]
CACNA1S (108283204): voltage-dependent calcium channel L type alpha-1S [K04857]
KCNMB1 (108317327): potassium large conductance calcium-activated channel subfamily M beta member 1 [K04937]
KCNMB2 (108287723): potassium large conductance calcium-activated channel subfamily M beta member 2 [K04938]
KCNMB3 (108287715): potassium large conductance calcium-activated channel subfamily M beta member 3 [K04939]
KCNMB4 (108289757): potassium large conductance calcium-activated channel subfamily M beta member 4 [K04941]
CNGA1 (108312341): cyclic nucleotide gated channel alpha 1 [K04948]
ITPR1 (108292033): inositol 1,4,5-trisphosphate receptor type 1 isoform X1 [K04958]
ITPR2 (108288162): inositol 1,4,5-trisphosphate receptor type 2 isoform X1 [K04959]
ITPR3 (108300031): inositol 1,4,5-trisphosphate receptor type 3 isoform X3 [K04960]
TRPC6 (108316159): transient receptor potential cation channel subfamily C member 6 [K04969]
KCNJ8 (108300254): potassium inwardly-rectifying channel subfamily J member 8 [K05001]
SLC8A2 (108283849): solute carrier family 8 (sodium/calcium exchanger) [K05849]
108286721: solute carrier family 8 (sodium/calcium exchanger) [K05849]
SLC8A3 (108294592): solute carrier family 8 (sodium/calcium exchanger) [K05849]
ATP2B2 (108284655): plasma membrane calcium-transporting ATPase 2 isoform X1 [K05850; EC 7.2.2.10]
ATP2B1 (108292186): plasma membrane calcium-transporting ATPase 1 [K05850; EC 7.2.2.10]
ATP2B3 (108294725): plasma membrane calcium-transporting ATPase 3 isoform X1 [K05850; EC 7.2.2.10]
ATP2B4 (108302012): plasma membrane calcium-transporting ATPase 4 isoform X1 [K05850; EC 7.2.2.10]
PLN (108312902): phospholamban [K05852]
108291736: sarcoplasmic/endoplasmic reticulum calcium ATPase 3 isoform X1 [K05853; EC 7.2.2.10]
ATP2A1 (108302209): sarcoplasmic/endoplasmic reticulum calcium ATPase 1 [K05853; EC 7.2.2.10]
ATP2A2 (108313503): sarcoplasmic/endoplasmic reticulum calcium ATPase 2 isoform X1 [K05853; EC 7.2.2.10]
PLCB1 (108300913): 1-phosphatidylinositol 4,5-bisphosphate phosphodiesterase beta-1 isoform X1 [K05858; EC 3.1.4.11]
PLCB4 (108300966): 1-phosphatidylinositol 4,5-bisphosphate phosphodiesterase beta-4 isoform X2 [K05858; EC 3.1.4.11]
PLCB2 (108306142): 1-phosphatidylinositol 4,5-bisphosphate phosphodiesterase beta-2 isoform X1 [K05858; EC 3.1.4.11]
PLCB3 (108310295): 1-phosphatidylinositol 4,5-bisphosphate phosphodiesterase beta-3 isoform X1 [K05858; EC 3.1.4.11]
VDAC1 (108307148): voltage-dependent anion-selective channel protein 1 [K05862]
SLC25A4 (108288126): solute carrier family 25 (mitochondrial adenine nucleotide translocator), member 4/5/6/31 [K05863]
SLC25A5 (108291057): solute carrier family 25 (mitochondrial adenine nucleotide translocator), member 4/5/6/31 [K05863]
SLC25A6 (108296379): solute carrier family 25 (mitochondrial adenine nucleotide translocator), member 4/5/6/31 [K05863]
108305541: solute carrier family 25 (mitochondrial adenine nucleotide translocator), member 4/5/6/31 [K05863]
108313779: solute carrier family 25 (mitochondrial adenine nucleotide translocator), member 4/5/6/31 [K05863]
SLC25A31 (108314044): solute carrier family 25 (mitochondrial adenine nucleotide translocator), member 4/5/6/31 [K05863]
108314920: solute carrier family 25 (mitochondrial adenine nucleotide translocator), member 4/5/6/31 [K05863]
108318293: solute carrier family 25 (mitochondrial adenine nucleotide translocator), member 4/5/6/31 [K05863]
CREB1 (108316708): cyclic AMP-responsive element-binding protein 1 isoform X1 [K05870]
PPP3R1 (108299682): calcineurin subunit B type 1 isoform X1 [K06268]
PPP3R2 (108303844): calcineurin subunit B type 2 [K06268]
108297310: LOW QUALITY PROTEIN: serine/threonine-protein phosphatase PP1-gamma catalytic subunit-like [K06269; EC 3.1.3.16]
PPP1CA (108310362): serine/threonine-protein phosphatase PP1-alpha catalytic subunit [K06269; EC 3.1.3.16]
PPP1CC (108313709): serine/threonine-protein phosphatase PP1-gamma catalytic subunit [K06269; EC 3.1.3.16]
PPP1CB (108315960): serine/threonine-protein phosphatase PP1-beta catalytic subunit [K06269; EC 3.1.3.16]
PPP1R12A (108314544): protein phosphatase 1 regulatory subunit 12A isoform X2 [K06270]
VASP (108285352): vasodilator-stimulated phosphoprotein isoform X1 [K06274]
IRS2 (108284872): insulin receptor substrate 2 [K07187]
PRKG1 (108309826): cGMP-dependent protein kinase 1 isoform X1 [K07376; EC 2.7.11.12]
ADCY1 (108301433): adenylate cyclase type 1 [K08041; EC 4.6.1.1]
ADCY2 (108281387): adenylate cyclase type 2 [K08042; EC 4.6.1.1]
ADCY3 (108303190): adenylate cyclase type 3 isoform X1 [K08043; EC 4.6.1.1]
ADCY4 (108297937): adenylate cyclase type 4 isoform X2 [K08044; EC 4.6.1.1]
ADCY5 (108288965): adenylate cyclase type 5 isoform X1 [K08045; EC 4.6.1.1]
ADCY6 (108316024): LOW QUALITY PROTEIN: adenylate cyclase type 6 [K08046; EC 4.6.1.1]
ADCY7 (108305477): adenylate cyclase type 7 [K08047; EC 4.6.1.1]
ADCY8 (108283815): adenylate cyclase type 8 isoform X1 [K08048; EC 4.6.1.1]
ADCY9 (108286553): adenylate cyclase type 9 isoform X1 [K08049; EC 4.6.1.1]
CREB5 (108303281): cyclic AMP-responsive element-binding protein 5 isoform X2 [K09047]
CREB3L2 (108286451): cyclic AMP-responsive element-binding protein 3-like protein 2 isoform X1 [K09048]
CREB3L3 (108288452): cyclic AMP-responsive element-binding protein 3-like protein 3 isoform X1 [K09048]
CREB3L4 (108292437): cyclic AMP-responsive element-binding protein 3-like protein 4 [K09048]
CREB3L1 (108304874): cyclic AMP-responsive element-binding protein 3-like protein 1 [K09048]
CREB3 (108314253): cyclic AMP-responsive element-binding protein 3 isoform X1 [K09048]
ATF6B (108299802): cyclic AMP-dependent transcription factor ATF-6 beta isoform X1 [K09049]
GATA4 (108312516): GATA-binding protein 4 [K09183]
MEF2A (108296178): myocyte-specific enhancer factor 2A isoform X1 [K09260]
MEF2B (108284578): MADS-box transcription enhancer factor 2B [K09261]
MEF2D (108290237): MADS-box transcription enhancer factor 2D [K09262]
PPIF (108281367): peptidyl-prolyl cis-trans isomerase F, mitochondrial [K09565; EC 5.2.1.8]
GUCY1A1 (108302436): guanylate cyclase soluble subunit alpha-1 isoform X1 [K12318; EC 4.6.1.2]
GUCY1A2 (108316896): guanylate cyclase soluble subunit alpha-2 isoform X1 [K12318; EC 4.6.1.2]
GUCY1B1 (108302435): guanylate cyclase soluble subunit beta-1 isoform X1 [K12319; EC 4.6.1.2]
108309499: guanylate cyclase soluble subunit beta-2 [K12319; EC 4.6.1.2]
NPR1 (108292493): atrial natriuretic peptide receptor 1 [K12323; EC 4.6.1.2]
NPR2 (108314249): atrial natriuretic peptide receptor 2 isoform X1 [K12324; EC 4.6.1.2]
NPPA (108286484): natriuretic peptides A [K12334]
NPPB (108286489): natriuretic peptides B [K12335]
NPPC (108294628): C-type natriuretic peptide [K12336]
IRAG1 (108283752): inositol 1,4,5-triphosphate receptor-associated 1 [K12337]
MYL9 (108291105): myosin regulatory light polypeptide 9 [K12755]
108299165: myosin regulatory light polypeptide 9-like [K12755]
NOS3 (108297770): nitric oxide synthase, endothelial [K13242; EC 1.14.13.39]
PDE3B (108302166): cGMP-inhibited 3',5'-cyclic phosphodiesterase B isoform X1 [K13296; EC 3.1.4.17]
PDE5A (108281868): cGMP-specific 3',5'-cyclic phosphodiesterase isoform X1 [K13762; EC 3.1.4.35]
VDAC2 (108281215): voltage-dependent anion-selective channel protein 2 [K15040]
VDAC3 (108316189): voltage-dependent anion-selective channel protein 3 isoform X1 [K15041]
IRS1 (108304802): insulin receptor substrate 1 [K16172]
NFATC2 (108281338): nuclear factor of activated T-cells, cytoplasmic 2 isoform X1 [K17332]
NFATC3 (108311834): nuclear factor of activated T-cells, cytoplasmic 3 isoform X1 [K17333]
NFATC4 (108297924): nuclear factor of activated T-cells, cytoplasmic 4 [K17334]
ROCK2 (108301473): rho-associated protein kinase 2 [K17388; EC 2.7.11.39]
IRS4 (108316556): insulin receptor substrate 4 [K17446]
108315236: myosin-7-like [K17751]
108315283: myosin-6 [K17751]
PRKCE (108292079): protein kinase C epsilon type isoform X1 [K18050; EC 2.7.11.13]
RGS2 (108282640): regulator of G-protein signaling 2 [K18154]
PDE2A (108307649): cGMP-dependent 3',5'-cyclic phosphodiesterase isoform X1 [K18283; EC 3.1.4.17]
PDE3A (108304659): cGMP-inhibited 3',5'-cyclic phosphodiesterase A isoform X1 [K19021; EC 3.1.4.17]
PRKG2 (108305534): cGMP-dependent protein kinase 2 isoform X1 [K19477; EC 2.7.11.12]
108293848: phosphatidylinositol 4,5-bisphosphate 3-kinase catalytic subunit gamma isoform-like isoform X1 [K21289; EC 2.7.1.153]
PIK3CG (108316753): phosphatidylinositol 4,5-bisphosphate 3-kinase catalytic subunit gamma isoform isoform X1 [K21289; EC 2.7.1.153]
PIK3R5 (108306509): phosphoinositide 3-kinase regulatory subunit 5 isoform X1 [K21290]
PIK3R6 (108306510): phosphoinositide 3-kinase regulatory subunit 6 isoform X1 [K21290]

This pathway is cGMP-PKG signaling pathway - Cebus imitator (Panamanian white-faced capuchin).
KEGG pathway cimi04022
Class: Environmental Information Processing > Signal transduction

Cyclic GMP (cGMP) is the intracellular second messenger that mediates the action of nitric oxide (NO) and natriuretic peptides (NPs), regulating a broad array of physiologic processes. The elevated intracellular cGMP level exerts its physiological action through two forms of cGMP-dependent protein kinase (PKG), cGMP-regulated phosphodiesterases (PDE2, PDE3) and cGMP-gated cation channels, among which PKGs might be the primary mediator. PKG1 isoform-specific activation of established substrates leads to reduction of cytosolic calcium concentration and/or decrease in the sensitivity of myofilaments to Ca2+ (Ca2+-desensitization), resulting in smooth muscle relaxation. In cardiac myocyte, PKG directly phosphorylates a member of the transient potential receptor canonical channel family, TRPC6, suppressing this nonselective ion channel's Ca2+ conductance, G-alpha-q agonist-induced NFAT activation, and myocyte hypertrophic responses. PKG also opens mitochondrial ATP-sensitive K+ (mitoKATP) channels and subsequent release of ROS triggers cardioprotection.
